Pathway: Folate biosynthesis - Nocardioides jishulii
KEGG pathway noi00790
Organism: Nocardioides jishulii (Prokaryotes > Bacteria > Actinomycetota > Nocardioides)
Genes are placed on KEGG's reference pathway by orthology. The organism may not use every step.
Only part of this genome's gene assignments is listed here.
Class: Metabolism > Metabolism of cofactors and vitamins

Tetrahydrofolate biosynthesis, GTP => THF (module M00126, partly present):
Step 1: GTP => Formamidopyrimidine nucleoside triphosphate. GTP + H2O <=> Formamidopyrimidine nucleoside triphosphate (R00428, EC 3.5.4.16). Catalysed by GTP cyclohydrolase IA: folE (FCL41_15210).
Step 2: Formamidopyrimidine nucleoside triphosphate => 2,5-Diaminopyrimidine nucleoside triphosphate. Formamidopyrimidine nucleoside triphosphate + H2O <=> 2,5-Diaminopyrimidine nucleoside triphosphate + Formate (R05046, EC 3.5.4.16). Catalysed by GTP cyclohydrolase IA: folE.
Step 3: 2,5-Diaminopyrimidine nucleoside triphosphate <=> 2,5-Diamino-6-(5'-triphosphoryl-3',4'-trihydroxy-2'-oxopentyl)-amino-4-oxopyrimidine (R05048, EC 3.5.4.16). Catalysed by GTP cyclohydrolase IA: folE.
Step 4: 2,5-Diamino-6-(5'-triphosphoryl-3',4'-trihydroxy-2'-oxopentyl)-amino-4-oxopyrimidine => 7,8-Dihydroneopterin 3'-triphosphate. 7,8-Dihydroneopterin 3'-triphosphate + H2O <=> 2,5-Diamino-6-(5'-triphosphoryl-3',4'-trihydroxy-2'-oxopentyl)-amino-4-oxopyrimidine (R04639, EC 3.5.4.16). Catalysed by GTP cyclohydrolase IA: folE.
Step 5: 7,8-Dihydroneopterin 3'-triphosphate => Dihydroneopterin phosphate. Reaction R04638.
Step 6: Dihydroneopterin phosphate => 7,8-Dihydroneopterin. Reaction R04621.
Step 7: 7,8-Dihydroneopterin => 6-(Hydroxymethyl)-7,8-dihydropterin. 7,8-Dihydroneopterin <=> Glycolaldehyde + 6-(Hydroxymethyl)-7,8-dihydropterin (R03504, EC 4.1.2.25). Catalysed by 7,8-dihydroneopterin aldolase/epimerase/oxygenase: folB (FCL41_15200).
Step 8: 6-(Hydroxymethyl)-7,8-dihydropterin => 6-Hydroxymethyl-7,8-dihydropterin diphosphate. ATP + 6-(Hydroxymethyl)-7,8-dihydropterin <=> AMP + 6-Hydroxymethyl-7,8-dihydropterin diphosphate (R03503, EC 2.7.6.3). Catalysed by 2-amino-4-hydroxy-6-hydroxymethyldihydropteridine diphosphokinase: folK (FCL41_15195).
Step 9: From the product of step 7: 6-(Hydroxymethyl)-7,8-dihydropterin => Dihydropteroate. 6-(Hydroxymethyl)-7,8-dihydropterin + 4-Aminobenzoate <=> Dihydropteroate + H2O (R03066, EC 2.5.1.15). Catalysed by dihydropteroate synthase: folP (FCL41_02485), folP (FCL41_15205).
Step 10: From the product of step 8: 6-Hydroxymethyl-7,8-dihydropterin diphosphate => Dihydropteroate. 6-Hydroxymethyl-7,8-dihydropterin diphosphate + 4-Aminobenzoate <=> Diphosphate + Dihydropteroate (R03067, EC 2.5.1.15). Catalysed by dihydropteroate synthase: folP.
Step 11: Dihydropteroate => Dihydrofolate. ATP + Dihydropteroate + L-Glutamate <=> ADP + Orthophosphate + Dihydrofolate (R02237, EC 6.3.2.12, 6.3.2.17). Catalysed by dihydrofolate synthase / folylpolyglutamate synthase: FCL41_04795.
Step 12: Dihydrofolate <=> Tetrahydrofolate. Tetrahydrofolate + NAD+ <=> Dihydrofolate + NADH + H+ (R00936, EC 1.5.1.3). Catalysed by dihydrofolate reductase: FCL41_09805. Alternatively: Tetrahydrofolate + NADP+ <=> Dihydrofolate + NADPH + H+ (R00939, EC 1.5.1.3). Catalysed by dihydrofolate reductase: FCL41_09805.

Molybdenum cofactor biosynthesis, GTP => molybdenum cofactor (module M00880, partly present):
Step 1: GTP => (8S)-3',8-Cyclo-7,8-dihydroguanosine 5'-triphosphate. GTP + S-Adenosyl-L-methionine + Reduced acceptor <=> (8S)-3',8-Cyclo-7,8-dihydroguanosine 5'-triphosphate + 5'-Deoxyadenosine + L-Methionine + Acceptor (R09394, EC 4.1.99.22). Catalysed by GTP 3',8-cyclase: moaA (FCL41_08210).
Step 2: (8S)-3',8-Cyclo-7,8-dihydroguanosine 5'-triphosphate => Precursor Z. (8S)-3',8-Cyclo-7,8-dihydroguanosine 5'-triphosphate + H2O <=> Precursor Z + Diphosphate (R11372, EC 4.6.1.17). Catalysed by cyclic pyranopterin monophosphate synthase: moaC (FCL41_14145).
Step 3: Precursor Z => Molybdopterin. Precursor Z + 2 Thiocarboxy-[sulfur-carrier protein] <=> Molybdopterin + 2 Sulfur-carrier protein (R09395, EC 2.8.1.12). Catalysed by molybdopterin synthase catalytic subunit: FCL41_11935.
Step 4: Molybdopterin => Adenylated molybdopterin. Reaction R09726.
Step 5: Adenylated molybdopterin => Molybdoenzyme molybdenum cofactor. Adenylated molybdopterin + Molybdate <=> Molybdoenzyme molybdenum cofactor + AMP + H2O (R09735, EC 2.10.1.1). Catalysed by molybdopterin molybdotransferase: FCL41_14150.

Further reactions:
  GTP => 2,5-Diamino-6-(5-phospho-D-ribosylamino)pyrimidin-4(3H)-one. GTP + 4 H2O <=> Formate + 2,5-Diamino-6-(5-phospho-D-ribosylamino)pyrimidin-4(3H)-one + 2 Orthophosphate (R00425, EC 3.5.4.25). Catalysed by GTP cyclohydrolase II: FCL41_09465; 3,4-dihydroxy 2-butanone 4-phosphate synthase / GTP cyclohydrolase II: FCL41_07065.
  7,8-Dihydroneopterin => 7,8-Dihydroxanthopterin. 7,8-Dihydroneopterin + Oxygen <=> 7,8-Dihydroxanthopterin + Formate + Glycolaldehyde (R11037, EC 1.13.11.81). Catalysed by 7,8-dihydroneopterin aldolase/epimerase/oxygenase: folB.
  7,8-Dihydroneopterin <=> 7,8-Dihydromonapterin (R11073, EC 5.1.99.8). Catalysed by 7,8-dihydroneopterin aldolase/epimerase/oxygenase: folB.
  Dihydrofolate <=> Folate. Dihydrofolate + NAD+ <=> Folate + NADH + H+ (R02235, EC 1.5.1.3). Catalysed by dihydrofolate reductase: FCL41_09805.
  Folate => Tetrahydrofolate. Tetrahydrofolate + 2 NAD+ <=> Folate + 2 NADH + 2 H+ (R00937, EC 1.5.1.3). Catalysed by dihydrofolate reductase: FCL41_09805.
  Tetrahydrofolate <=> THF-L-glutamate. ATP + Tetrahydrofolate + L-Glutamate <=> ADP + Orthophosphate + THF-L-glutamate (R00942, EC 6.3.2.17). Catalysed by dihydrofolate synthase / folylpolyglutamate synthase: FCL41_04795.
  Folate => Tetrahydrofolate. Tetrahydrofolate + 2 NADP+ <=> Folate + 2 NADPH + 2 H+ (R00940, EC 1.5.1.3). Catalysed by dihydrofolate reductase: FCL41_09805.
  Dihydrofolate <=> Folate. Dihydrofolate + NADP+ <=> Folate + NADPH + H+ (R02236, EC 1.5.1.3). Catalysed by dihydrofolate reductase: FCL41_09805.
  Tetrahydrobiopterin => 4a-Hydroxytetrahydrobiopterin. L-Phenylalanine + Tetrahydrobiopterin + Oxygen <=> L-Tyrosine + 4a-Hydroxytetrahydrobiopterin (R07211, EC 1.14.16.1). Catalysed by phenylalanine-4-hydroxylase: FCL41_08640.
  4a-Hydroxytetrahydrobiopterin => Dihydrobiopterin. 4a-Hydroxytetrahydrobiopterin <=> Dihydrobiopterin + H2O (R04734, EC 4.2.1.96). Catalysed by 4a-hydroxytetrahydrobiopterin dehydratase: FCL41_06860.
  7,8-Dihydrobiopterin => Tetrahydrobiopterin. Tetrahydrobiopterin + NADP+ <=> 7,8-Dihydrobiopterin + NADPH + H+ (R11765, EC 1.5.1.3). Catalysed by dihydrofolate reductase: FCL41_09805.
  Chorismate => 4-Amino-4-deoxychorismate. Chorismate + L-Glutamine <=> 4-Amino-4-deoxychorismate + L-Glutamate (R01716, EC 2.6.1.85). Catalysed by para-aminobenzoate synthetase: FCL41_00905.
  THF-polyglutamate <=> THF-polyglutamate. ATP + THF-polyglutamate(n) + L-Glutamate <=> ADP + Orthophosphate + THF-polyglutamate(n+1) (R04241, EC 6.3.2.17). Catalysed by dihydrofolate synthase / folylpolyglutamate synthase: FCL41_04795.
